Rickettsia sp. 2024-CO-Wats
===========================

Carbohydrate-active enzymes of this genome, by CAZy family (locus or protein name [GenBank protein]).
Taxonomy ID: 3348345
Lineage: cellular organisms; Bacteria; Pseudomonadati; Pseudomonadota; Alphaproteobacteria; Rickettsiales; Rickettsiaceae; Rickettsieae; Rickettsia; unclassified Rickettsia
Glycoside Hydrolases (GH) in 4 proteins; GlycosylTransferases (GT) in 13 proteins; Carbohydrate Esterases (CE) in 1 proteins

GH3 (1): ACE5D9_03920 (NagZ) [XIA56614.1]
GH23 (1): ACE5D9_01045 [XIA57305.1]
GH24 (1): ACE5D9_04910 (fragment) [XIA56770.1]
GHnc (1): ACE5D9_02040 [XIA57465.1]
GT2 (2): ACE5D9_01415 [XIA57371.1]; ACE5D9_06905 [XIA57085.1]
GT2+GT2 (1): ACE5D9_00580 [XIA57230.1]
GT4 (4): ACE5D9_00600 [XIA57233.1]; ACE5D9_01155 [XIA57809.1]; ACE5D9_04265 (fragment) [XIA56668.1]; ACE5D9_04650 (fragment) [XIA56728.1]
GT19 (1): ACE5D9_00450 (LpxB) [XIA57211.1]
GT28 (1): ACE5D9_01130 (MurG) [XIA57320.1]
GT30 (1): ACE5D9_06045 (WaaA) [XIA56945.1]
GT51 (1): ACE5D9_04630 [XIA56725.1]
GT119 (2): ACE5D9_01125 (FtsW) [XIA57319.1]; ACE5D9_00115 (RodA) [XIA57158.1]
CE11 (1): ACE5D9_07165 (LpxC) [XIA57128.1]